Organism: Rattus norvegicus (translated from human by orthology)
Evidence: text mining, prediction, high-throughput screens or automatic expansion of pathway diagrams; not curated as such by hand

Text-mined or predicted regulation:
Transcription factors without a cited paper, each regulates transcription of [this gene product]: A0A8I5ZMQ8, Egr1, Mitf, Tfap2c [PAZAR, DoRothEA confidence D]; E2f4 [ARACNe-GTEx, PAZAR, DoRothEA confidence D]; Esr2 [ReMap, DoRothEA confidence D]; Hnf4a [ENCODE-proximal, PAZAR, DoRothEA confidence D]

Target: Tmem150a
Identifier: Q9QZE9
Protein name: Transmembrane protein 150A